CDP-diacylglycerol biosynthesis in Brevibacterium casei S18

Class: Phospholipid metabolism. Proteins placed by automatic annotation (unreviewed entries).

Sub-pathway: CDP-diacylglycerol from sn-glycerol 3-phosphate
Step 3 of 3: phosphatidate cytidylyltransferase (EC 2.7.7.41). Genes: C272_09714 (K9AI34)
  a 1,2-diacyl-sn-glycero-3-phosphate + CTP + H(+) = a CDP-1,2-diacyl-sn-glycerol + diphosphate [RHEA:16229]
